L-threonine biosynthesis in Prosthecodimorpha hirschii

Class: Amino-acid biosynthesis. Proteins placed by automatic annotation (unreviewed entries).

Sub-pathway: L-threonine from L-aspartate
Step 1 of 5: aspartate kinase (EC 2.7.2.4). Genes: ABB55_12870 (A0A0P6VM12)
  L-aspartate + ATP = 4-phospho-L-aspartate + ADP [RHEA:23776]
Step 2 of 5: aspartate-semialdehyde dehydrogenase (EC 1.2.1.11). Genes: asd (ABB55_13330, A0A0P6VPB6)
  L-aspartate 4-semialdehyde + phosphate + NADP(+) = 4-phospho-L-aspartate + NADPH + H(+) [RHEA:24284]
Step 4 of 5: homoserine kinase (EC 2.7.1.39). Genes: thrB (ABB55_20255, A0A0P6WBZ5)
  L-homoserine + ATP = O-phospho-L-homoserine + ADP + H(+) [RHEA:13985]
Step 5 of 5: threonine synthase (EC 4.2.3.1). Genes: ABB55_20155 (A0A0P6VX87)
  O-phospho-L-homoserine + H2O = L-threonine + phosphate [RHEA:10840]

Not placed at a step:
Other members. Genes: ABB55_00550 (A0A0P6VFW7)
